MapMan bin: Phytohormone action > signalling peptides > NCRP (non-cysteine-rich-peptide) category > TDL-peptide activity > TDL-peptide receptor (EMS1/MSP1)
Species: Solanum tuberosum
Database: MapMan bin assignment (PLAZA 5.0)
Identifier: 11.10.1.7.2
Parent bin: Phytohormone action > signalling peptides > NCRP (non-cysteine-rich-peptide) category > TDL-peptide activity

Genes assigned to this bin (2):
- LOC102578294 (leucine-rich repeat receptor protein kinase MSP1-like)
- LOC102598639 (leucine-rich repeat receptor protein kinase EMS1)
